Cbr4
Organism: Mus musculus (translated from human by orthology)
Evidence: text mining, prediction, high-throughput screens or automatic expansion of pathway diagrams; not curated as such by hand
Identifier: Q91VT4
Protein name: 3-oxoacyl-[acyl-carrier-protein] reductase

Text-mined or predicted regulation:
Transcription factors without a cited paper, each regulates transcription of Cbr4: Cebpa, Ctcf, E2f4, Esr1, Ets1, Foxa1, Gata2, Gata3, Hnf4a, Mitf, Spi1, Stat1, Tfap2c, Tp53 [PAZAR, DoRothEA confidence D]; Foxp1 [JASPAR, PAZAR, DoRothEA confidence C]